A KEGG organism pathway
Organism: Nitrosococcus wardiae (Prokaryotes > Bacteria > other Gammaproteobacteria > Nitrosococcus)
Derived from the reference map by orthology, which does not show that the pathway is active here.

[Genes]
E3U44_02425: ATP-grasp domain-containing protein [K01921; EC 6.3.2.4]
E3U44_02010: D-alanine--D-alanine ligase [K01921; EC 6.3.2.4]
alr (E3U44_06600): alanine racemase [K01775; EC 5.1.1.1]
E3U44_02045: UDP-N-acetylmuramoyl-tripeptide--D-alanyl-D-alanine ligase [K01929; EC 6.3.2.10]
E3U44_02040: phospho-N-acetylmuramoyl-pentapeptide-transferase [K01000; EC 2.7.8.13]
murG (E3U44_02025): undecaprenyldiphospho-muramoylpentapeptide beta-N-acetylglucosaminyltransferase [K02563; EC 2.4.1.227]

Name of this pathway: Vancomycin resistance - Nitrosococcus wardiae
KEGG pathway nwr01502
Class: Human Diseases > Drug resistance: antimicrobial
